Sphingolipid metabolism in Exidia glandulosa HHB12029

Class: Lipid metabolism. Proteins placed by automatic annotation (unreviewed entries).

Other members. Genes: EXIGLDRAFT_686251 (A0A165BT93), EXIGLDRAFT_775374 (A0A165DY94), EXIGLDRAFT_731261 (A0A165L2X6)
